# Tp2g24500 targets

Organism: Thellungiella parvula
Source: PlantRegMap
Method: promoter motif matches that lie in conserved elements or pass the FunTFBS conservation filter

Targets with a functional binding site (FunTFBS) (234):
Tp1g02070, Tp1g02430, Tp1g03330, Tp1g05410, Tp1g06380, Tp1g08400, Tp1g09890, Tp1g11360, Tp1g11550, Tp1g12640, Tp1g12700, Tp1g12890, Tp1g14370, Tp1g14990, Tp1g16400, Tp1g16900, Tp1g16960, Tp1g17500, Tp1g17760, Tp1g17770, Tp1g18590, Tp1g19230, Tp1g19340, Tp1g20330, Tp1g21790,
Tp1g23120, Tp1g26000, Tp1g26160, Tp1g26580, Tp1g26590, Tp1g30430, Tp1g32670, Tp1g33540, Tp1g34920, Tp1g35830, Tp1g38050, Tp1g38760, Tp1g38770, Tp1g39060, Tp1g39070, Tp1g40200, Tp1g40290, Tp1g40300, Tp1g40460, Tp1g40640, Tp1g40800, Tp1g40810, Tp2g00300, Tp2g03060, Tp2g03160,
Tp2g06100, Tp2g11930, Tp2g12120, Tp2g13590, Tp2g16670, Tp2g17720, Tp2g17730, Tp2g20130, Tp2g20340, Tp2g20710, Tp2g21170, Tp2g22600, Tp2g23050, Tp2g24610, Tp2g25130, Tp2g25610, Tp2g25670, Tp2g26440, Tp2g26470, Tp2g27850, Tp2g28020, Tp2g28220, Tp2g29290, Tp2g29550, Tp2g29870,
Tp2g29900, Tp2g30140, Tp2g30380, Tp3g00120, Tp3g00560, Tp3g01180, Tp3g01300, Tp3g01380, Tp3g01450, Tp3g01580, Tp3g01620, Tp3g05660, Tp3g06370, Tp3g07110, Tp3g08000, Tp3g08260, Tp3g08490, Tp3g08500, Tp3g09590, Tp3g10520, Tp3g13320, Tp3g14500, Tp3g15150, Tp3g15470, Tp3g15540,
Tp3g17180, Tp3g18940, Tp3g20140, Tp3g23150, Tp3g23190, Tp3g31520, Tp3g33320, Tp4g02220, Tp4g02420, Tp4g04810, Tp4g11640, Tp4g12750, Tp4g16920, Tp4g17870, Tp4g18200, Tp4g21100, Tp4g21150, Tp4g22000, Tp4g23960, Tp4g24690, Tp4g27470, Tp4g27790, Tp4g27950, Tp4g28820, Tp4g29280,
Tp4g29710, Tp5g00360, Tp5g00900, Tp5g01120, Tp5g01190, Tp5g01930, Tp5g07220, Tp5g07300, Tp5g07460, Tp5g08870, Tp5g08960, Tp5g09280, Tp5g09320, Tp5g09950, Tp5g10590, Tp5g10770, Tp5g13060, Tp5g14410, Tp5g15120, Tp5g16000, Tp5g20630, Tp5g22240, Tp5g25890, Tp5g27030, Tp5g28390,
Tp5g29120, Tp5g29470, Tp5g30200, Tp5g30590, Tp5g30870, Tp5g30890, Tp5g32240, Tp5g32600, Tp5g33690, Tp5g33760, Tp5g33910, Tp5g33920, Tp5g34090, Tp5g34700, Tp5g35350, Tp5g35360, Tp6g00960, Tp6g03920, Tp6g05370, Tp6g05580, Tp6g05870, Tp6g06110, Tp6g07380, Tp6g07410, Tp6g14450,
Tp6g14460, Tp6g14830, Tp6g15890, Tp6g16340, Tp6g17800, Tp6g19070, Tp6g20170, Tp6g20180, Tp6g20310, Tp6g20900, Tp6g21280, Tp6g22370, Tp6g23260, Tp6g23270, Tp6g26690, Tp6g26700, Tp6g27780, Tp6g28200, Tp6g29260, Tp6g32180, Tp6g32710, Tp6g33210, Tp6g33480, Tp6g34270, Tp6g34280,
Tp6g35560, Tp6g35620, Tp6g38000, Tp6g39260, Tp6g39560, Tp6g39940, Tp6g40180, Tp7g00820, Tp7g03540, Tp7g11240, Tp7g11740, Tp7g12490, Tp7g15040, Tp7g15210, Tp7g16560, Tp7g17210, Tp7g18310, Tp7g21880, Tp7g21950, Tp7g22720, Tp7g23500, Tp7g23600, Tp7g26630, Tp7g28650, Tp7g28960,
Tp7g28990, Tp7g32280, Tp7g34560, Tp7g35050, Tp7g35160, Tp7g35700, Tp7g35860, Tp7g36090, Tp7g36870

Targets with a motif in a conserved element (179):
Tp1g15350, Tp6g23590, Tp2g27240, Tp7g32140, Tp6g40800, Tp7g36130, Tp5g34720, Tp5g29430, Tp7g29540, Tp6g28020, Tp7g23140, Tp1g27720, Tp7g25380, Tp1g01980, Tp6g40810, Tp1g25130, Tp6g27450, Tp6g17080, Tp3g08610, Tp6g40930, Tp7g32010, Tp1g10050, Tp1g41150, Tp6g08550, Tp2g00010,
Tp1g31260, Tp6g03120, Tp1g02450, Tp2g18250, Tp1g06240, Tp1g01650, Tp6g03930, Tp6g30390, Tp3g17550, Tp3g16160, Tp5g07540, Tp1g37260, Tp6g02020, Tp7g05520, Tp2g22070, Tp6g04720, Tp3g12870, Tp4g02460, Tp6g03570, Tp1g10810, Tp5g12700, Tp1g27460, Tp1g04380, Tp5g32830, Tp3g00580,
Tp5g29970, Tp6g30990, Tp5g27110, Tp6g39680, Tp2g30260, Tp1g19310, Tp1g23060, Tp3g04780, Tp1g14130, Tp5g10180, Tp3g16590, Tp3g11360, Tp6g40600, Tp2g27230, Tp7g35320, Tp2g24070, Tp5g02340, Tp5g22690, Tp6g00450, Tp1g12210, Tp1g40360, Tp5g00350, Tp5g17200, Tp3g10740, Tp1g16350,
Tp7g24890, Tp5g02280, Tp6g30620, Tp4g28030, Tp6g30880, Tp1g00220, Tp7g01430, Tp6g14560, Tp3g11550, Tp5g26250, Tp2g22430, Tp6g14550, Tp5g31270, Tp2g29330, Tp1g00810, Tp3g04770, Tp5g26960, Tp1g35100, Tp3g16420, Tp4g24870, Tp1g20780, Tp4g29210, Tp2g21280, Tp3g22940, Tp7g33740,
Tp5g22900, Tp6g26140, Tp5g29980, Tp1g00790, Tp5g09400, Tp4g22520, Tp3g12250, Tp2g30760, Tp6g04110, Tp2g27870, Tp3g19300, Tp3g22700, Tp2g13910, Tp7g30700, Tp2g11980, Tp1g15360, Tp1g10040, Tp5g15670, Tp5g10440, Tp6g40460, Tp1g22870, Tp7g14890, Tp7g22240, Tp6g28210, Tp7g32150,
Tp1g10970, Tp2g22020, Tp6g34600, Tp4g01570, Tp1g41730, Tp5g08660, Tp6g33780, Tp2g16980, Tp5g10450, Tp3g33740, Tp3g17610, Tp1g27970, Tp4g19190, Tp1g27450, Tp5g10290, Tp2g10330, Tp1g22990, Tp5g11790, Tp1g22580, Tp7g26940, Tp3g27060, Tp1g36370, Tp1g17630, Tp6g34830, Tp5g28020,
Tp7g21130, Tp3g10730, Tp6g38690, Tp3g00090, Tp6g02410, Tp5g02810, Tp2g26780, Tp4g18880, Tp1g20890, Tp5g00820, Tp3g06320, Tp2g02010, Tp1g18500, Tp1g16000, Tp5g12580, Tp3g01610, Tp3g05800, Tp1g15710, Tp3g08030, Tp5g15650, Tp5g24120, Tp4g22080, Tp6g40630, Tp5g02370, Tp7g33730,
Tp6g11960, Tp1g26430, Tp4g01860, Tp5g28010
